ACTN2
Organism: Homo sapiens
Evidence: text mining, prediction, high-throughput screens or automatic expansion of pathway diagrams; not curated as such by hand
Identifier: P35609
Protein name: Alpha-actinin-2

Text-mined or predicted regulation:
1. Transcription factors without a cited paper, each regulates transcription of ACTN2: CREB3L1, CXXC4 [ReMap, DoRothEA confidence D]; CTCF, EGR1, GATA2, MITF, ZNF263 [PAZAR, DoRothEA confidence D]; E2F6 [ENCODE-proximal]; EP300 [ENCODE-distal]